TWIK-releated acid-sensitive K+ channel (TASK)

Organism: Gallus gallus
Source: Reactome R-GGA-1299316; GO: potassium ion transmembrane transport (GO:0071805)

Inferred computationally, by protein orthology, from the curated human pathway; names of forms and residue numbers follow that pathway's proteins.

Parent pathway: Tandem pore domain potassium channels

References, PMID: 18824070

Steps:

Step 1: Activation of TASK
K+ [cytosol] → K+ [extracellular region]
Catalyst: TASK [plasma membrane], potassium channel activity
Where:
  TASK = any of TASK 1 homomer, TASK1/3 heterodimer
  TASK 1 homomer = complex of 2 KCNK3
  TASK1/3 heterodimer = complex of KCNK3, KCNK9
References, PMID: 18824070

Members (2): KCNK3, KCNK9